Organism: Candidatus Ishikawaella capsulata Mpkobe, genome GCF_000828515.1 (Gammaproteobacteria); 2 of 3 orthologous groups of one pathway present.

- ThrB, Homoserine kinase (COG0083; EC 2.7.1.39): ICMP_RS01550 (WP_041069193.1, 309 aa)
  L-homoserine + ATP = O-phospho-L-homoserine + ADP + H(+)
- ThrC, Threonine synthase (COG0498; EC 4.2.3.1): ICMP_RS01555 (WP_041069197.1, 428 aa)
  O-phospho-L-homoserine + H2O = L-threonine + phosphate
Not found in this genome: SrkA (COG2334)

Pathway or system: Threonine biosynthesis.
